Cysteine Metabolism in Caldanaerobius polysaccharolyticus DSM 13641
Subsystem of EMBL GEMs Caldanaerobius polysaccharolyticus DSM 13641, a genome-scale metabolic model of Caldanaerobius polysaccharolyticus DSM 13641. It holds 12 reactions and 13 genes.
The model file names no subsystems; reactions are grouped by the subsystem or pathway that their identifiers have in BiGG, VMH, KEGG or MetaCyc, so a group may be only a fragment of its pathway.

- Cys-Gly + H2O => L-Cysteine + Glycine in the cytosol. Alanyl aminopeptidase (cys-gly) (EC 3.4.13.18), encoded by WP_026487510.1.
- O-Acetyl-L-serine + Reduced thioredoxin + Thiosulfate <=> Acetate + L-Cysteine + H+ + Sulfite + Oxidized thioredoxin in the cytosol. Cysteine synthase  Thiosulfate (EC 2.5.1.47, 2.5.1.49, 4.2.99.8), encoded by WP_084295143.1.
- L-Cysteine + H2O => Hydrogen sulfide + Ammonium + Pyruvate in the cytosol. Cysteine Desulfhydrase (EC 4.4.1.8), encoded by WP_026486072.1.
- O-Acetyl-L-serine + Hydrogen sulfide => Acetate + L-Cysteine + H+ in the cytosol. Cysteine synthase (EC 2.5.1.65), encoded by WP_035171965.1 or WP_035171977.1 or WP_084295143.1.
- L-Cysteine => L-Alanine + Sulfur in the cytosol. Cysteine desulfurase, encoded by WP_026487510.1.
- O-Acetyl-L-serine + Hydrogen sulfide => Acetate + L-Cysteine in the cytosol. Cysteine synthase (EC 2.5.1.47, 2.5.1.65), encoded by WP_084295143.1.
- ATP + GTP + H2O + Sulfate => Adenosine 5'-phosphosulfate + GDP + Phosphate + Diphosphate in the cytosol. Sulfate adenyltransferase (EC 2.7.7.4), encoded by WP_026486987.1.
- Adenosine 5'-phosphosulfate + ATP => ADP + H+ + 3'-Phosphoadenylyl sulfate in the cytosol. Adenylyl-sulfate kinase (EC 2.7.1.25), encoded by WP_026485902.1 or WP_026486066.1.
- 3'-Phosphoadenylyl sulfate + Reduced thioredoxin => 2 H+ + Adenosine 3',5'-bisphosphate + Sulfite + Oxidized thioredoxin in the cytosol. Phosphoadenylyl-sulfate reductase (thioredoxin) (EC 1.8.4.8), encoded by WP_026487506.1.
- H2O + Adenosine 3',5'-bisphosphate => AMP + Phosphate in the cytosol. 3',5'-bisphosphate nucleotidase (EC 3.1.3.7), no gene assigned.
- Acetyl-CoA + L-Serine <=> O-Acetyl-L-serine + Coenzyme A in the cytosol. Serine O-acetyltransferase (EC 2.3.1.30), encoded by WP_026485987.1 or WP_026486993.1 or WP_035171829.1.
- O-Acetyl-L-serine + Thiosulfate => Acetate + S-Sulfo-L-cysteine in the cytosol. O-acetyl-L-serine sulfhydrylase (EC 2.5.1.47), encoded by WP_026485919.1 or WP_084295143.1.

Genes: WP_026485902.1, WP_026486066.1, WP_084295143.1, WP_026487510.1, WP_026486072.1, WP_035171965.1, WP_035171977.1, WP_026487506.1, WP_026486987.1, WP_026485987.1, WP_026486993.1, WP_035171829.1, WP_026485919.1